NAD(+) biosynthesis in Nocardioides lianchengensis

Class: Cofactor biosynthesis. Proteins placed by automatic annotation (unreviewed entries).

Sub-pathway: iminoaspartate from L-aspartate (oxidase route)
Step 1 of 1: L-aspartate oxidase (EC 1.4.3.16). Genes: SAMN05421872_10418 (A0A1G6PHG1)
  L-aspartate + O2 = iminosuccinate + H2O2 [RHEA:25876]

Sub-pathway: nicotinate D-ribonucleotide from nicotinate
Step 1 of 1: nicotinate phosphoribosyltransferase (EC 6.3.4.21). Genes: SAMN05421872_101499 (A0A1G6JJL2)
  5-phospho-alpha-D-ribose 1-diphosphate + nicotinate + ATP + H2O = nicotinate beta-D-ribonucleotide + ADP + phosphate + diphosphate [RHEA:36163]

Sub-pathway: quinolinate from L-kynurenine
Step 2 of 3: kynureninase (EC 3.7.1.3). Genes: SAMN05421872_103340 (A0A1G6NS49)
  L-kynurenine + H2O = anthranilate + L-alanine + H(+) [RHEA:16813]
  3-hydroxy-L-kynurenine + H2O = 3-hydroxyanthranilate + L-alanine + H(+) [RHEA:25143]

Sub-pathway: quinolinate from iminoaspartate
Step 1 of 1: quinolinate synthase (EC 2.5.1.72). Genes: nadA (SAMN05421872_10376, A0A1G6N043)
  iminosuccinate + dihydroxyacetone phosphate = quinolinate + phosphate + 2 H2O + H(+) [RHEA:25888]

Sub-pathway: nicotinate D-ribonucleotide from quinolinate
Step 1 of 1: nicotinate-nucleotide diphosphorylase (carboxylating) (EC 2.4.2.19). Genes: SAMN05421872_10417 (A0A1G6PGW3)
  nicotinate beta-D-ribonucleotide + CO2 + diphosphate = quinolinate + 5-phospho-alpha-D-ribose 1-diphosphate + 2 H(+) [RHEA:12733]

Sub-pathway: deamido-NAD(+) from nicotinate D-ribonucleotide
Step 1 of 1: nicotinate-nucleotide adenylyltransferase (EC 2.7.7.18). Genes: nadD (SAMN05421872_110122, A0A1G6X026)
  nicotinate beta-D-ribonucleotide + ATP + H(+) = deamido-NAD(+) + diphosphate [RHEA:22860]

Sub-pathway: NAD(+) from deamido-NAD(+) (L-Gln route)
Step 1 of 1: NAD(+) synthase (glutamine-hydrolyzing) (EC 6.3.5.1). Genes: nadE (SAMN05421872_109198, A0A1G6W7F3)
  deamido-NAD(+) + L-glutamine + ATP + H2O = L-glutamate + AMP + diphosphate + NAD(+) + H(+) [RHEA:24384]
